Organism: Carica papaya
Source: PapayaCyc enzyme list, placed on PMN pathways by enzyme name (computationally predicted pathway/genome database)

Steps:
1. ethanol + NAD+ <=> acetaldehyde + NADH + H+ (EC 1.1.1.1)
   enzyme: alcohol dehydrogenase, encoded by EVM.TU.SUPERCONTIG_26.227, EVM.TU.SUPERCONTIG_26.228, EVM.TU.SUPERCONTIG_26.229, EVM.TU.SUPERCONTIG_278.2, EVM.TU.SUPERCONTIG_3102.1, EVM.TU.SUPERCONTIG_36.171, EVM.TU.SUPERCONTIG_42.139, EVM.TU.SUPERCONTIG_43.123, EVM.TU.SUPERCONTIG_87.56, EVM.TU.SUPERCONTIG_49.68, EVM.TU.SUPERCONTIG_168.2
2. acetaldehyde + H2O + NAD+ => acetate + NADH + 2 H+ (EC 1.2.1.3)
   no enzyme is linked to this step in the database
3. coenzyme A + acetate + ATP <=> acetyl-CoA + diphosphate + AMP (EC 6.2.1.1)
   enzyme: acetyl-CoA synthetase (AMP-forming), encoded by EVM.TU.SUPERCONTIG_1071.3, EVM.TU.SUPERCONTIG_119.67, EVM.TU.SUPERCONTIG_70.30

Genes (14): EVM.TU.SUPERCONTIG_26.227, EVM.TU.SUPERCONTIG_26.228, EVM.TU.SUPERCONTIG_26.229, EVM.TU.SUPERCONTIG_278.2, EVM.TU.SUPERCONTIG_3102.1, EVM.TU.SUPERCONTIG_36.171, EVM.TU.SUPERCONTIG_42.139, EVM.TU.SUPERCONTIG_43.123, EVM.TU.SUPERCONTIG_87.56, EVM.TU.SUPERCONTIG_49.68, EVM.TU.SUPERCONTIG_168.2, EVM.TU.SUPERCONTIG_1071.3, EVM.TU.SUPERCONTIG_119.67, EVM.TU.SUPERCONTIG_70.30

Pathway name: ethanol degradation II

Identifier: PWY66-21
Pathway class: Ethanol Degradation
Evidence in the reference record: computational

Summary (from the reference record of this pathway):
Trees, unlike herbaceous and lower plants, seem to have constitutively high levels of alcohol dehydrogenase activity in their leaves. Ethanol, the substrate for this enzyme, has been detected in the xylem sap of poplar [PMID 16666209], and ethanol levels in the transpiration stream may rise after fermentation occurs in flooded roots. Trees may use alcohol dehydrogenase-dependent oxidative ethanol degradation to recover the carbon and energy that are invested in ethanol production [PMID 12231807]. There is good evidence for the existence of this pathway in poplar. First of all, when radiolabeled ethanol is applied to exised leaves, labeled acetate is produced [PMID 12231807]. This could be achieved using alcohol dehydrogenase (depicted in this pathway) or catalase as shown in ethanol degradation IV. Alcohol dehydrogenase activity can be detected in poplar leaves, stems, and roots [PMID 16665586, 16666209], indicating that this version of the pathway is likely to exist. In humans, this ethanol degradation pathway begins with conversion of ethanol to acetaldehyde by cytosolic alcohol dehydrogenase. The resulting acetaldehyde passes into the mitochondrial compartment where it is converted to acetate (by mitochondrial aldehyde dehydrogenase).. Plants have both cytosolic and mitochondrial aldehyde dehydrogenases [PMID 16656475] and it is not clear what subcellular movements of intermediate compounds occur in poplar. Experimental support for the last step in this pathway has also been obtained. Labeled TCA cycle intermediates can be identified during ethanol feeding experiments, which is consistent with the labeled acetate being converted to acetyl-CoA and then fed into primary metabolism [PMID 12231807]. Four distinct human ethanol degradation pathways have been described - three oxidative pathways and one nonoxidative pathway (see MetaCyc). The exact set of ethanol degradation mechanisms present in poplar trees have not yet been determined.
